A KEGG organism pathway
Organism: Xanthomonas albilineans (Prokaryotes > Bacteria > other Gammaproteobacteria > Xanthomonas)
Genes are placed on KEGG's reference pathway by orthology. The organism may not use every step.

[Reactions]
* di-trans,poly-cis-Undecaprenyl diphosphate => di-trans,poly-cis-Undecaprenyl phosphate. di-trans,poly-cis-Undecaprenyl diphosphate + H2O <=> di-trans,poly-cis-Undecaprenyl phosphate + Orthophosphate (R05627, EC 3.6.1.27). Catalysed by undecaprenyl-diphosphatase: uppP (XALC_3094); undecaprenyl-diphosphatase: XALC_0570.

This pathway is Teichoic acid biosynthesis - Xanthomonas albilineans.
KEGG pathway xal00552
Class: Metabolism > Glycan biosynthesis and metabolism
